Transcriptional Regulation by TP53

Organism: Danio rerio
Source: Reactome R-DRE-3700989

Inferred computationally, by protein orthology, from the curated human pathway; names of forms and residue numbers follow that pathway's proteins.

Part of: Generic Transcription Pathway
Child pathways:
- TP53 Regulates Transcription of Cell Death Genes
- Regulation of TP53 Activity
- TP53 Regulates Transcription of DNA Repair Genes
- TP53 Regulates Metabolic Genes
- TP53 Regulates Transcription of Cell Cycle Genes

PMID: 19410540, 26122615

Members (sub-pathways included) (246): A0A0N4SUD2, A0A0R4IE41, A0A0R4INQ1, A0A0R4IT14, A0A2R8QPC3, A0A8M3BEN4, A0A8M6Z2M1, A0A8M9PSF9, COX1, COX2, COX3, E7F6N5, E7FBZ0, E7FCY1, E7FFQ2, F1QFR1, F1QKB1, LOC100004321, akt2, akt3b, atm, atrip, aurka, aurkb, banp, bnip3la, brip1, brpf1, brpf3b, btg2, ccna1, ccna2, ccnb1, ccne1, ccne2, ccnk, ccnt2a, cdc25b, cdk1, cdk12, cdk13, cdk2, cdk5, cdk5r1b, cdk7, cdk9, cdkn1ba, chd4b, chm, cnot1, cnot10, cnot11, cnot3b, cnot4b, cnot6a, cnot6l, cnot7, cnot8, cnot9, cox4i1, cox4i2, cox5aa, cox5ba, cox6a1, cox6a2, cox6b1, cox6b2, cox7a1, cox7a2a, cox7a2l, cox7b, cox7c, cox8a, cox8b, coxfa4b, csnk2a2b, csnk2b, ctdp1, cycsb, ddit4, dyrk2, e2f7, e2f8, ehmt2, ell, eloa, eloca, ercc2, ercc3, gadd45aa, gatad2ab, glsa, gpia, gpib, gtf2f1, gtf2f2a, gtf2h1, gtf2h2, gtf2h3, gtf2h4, gtf2h5, hdac1, higd1a, hipk2, igfbp3, ing2, ing5a, kat5a, kat6a, kmt5aa, lamtor1, lamtor2, lamtor3, lamtor4, lamtor5, mapk11, mapk14a, mapk14b, mapkap1, mapkapk5, mdm2, mdm4, meaf6, mlst8, mre11a, mta2, mtor, nbn, nelfa, nelfb, nelfcd, noc2l, npm1a, pcna, pdpk1b, phf20a, pin1, pip4k2aa, pip4k2ca, pip4p1a, plk2b, plk3, polr2a, polr2b, polr2c, polr2eb, polr2f, polr2g, polr2h, polr2i, polr2j, polr2k, polr2l, pou4f1, pou4f2, ppp1r13l, prdx1, prdx2, prdx5, prelid1a, prelid3a, prkaa1, prkaa2, prkab1a, prkag1, prkag2b, prkag3b, prmt5, prr5a, rabggta, rabggtb, rad1, rad17, rad50, rad9a, rad9b, rbbp4, rbbp7, rbbp8, rfc3, rfc4, rfc5, rffl, rheb, rhno1, rmi1, rmi2, rpa1, rpa2, rpa3, rps27a, rptor, rraga, rragca, rragd, sesn2, sesn3, sgk1, si:dkey-85n7.8, si:dkeyp-113d7.1, slc38a9, smyd2a, ssrp1a, steap3, supt16h, supt4h1, supt5h, taf10, taf11, taf12, taf13, taf15, taf2, taf3, taf5, taf6, taf7, taf8, taf9, tbp, tcea1, tigara, tnks1bp1, top3a, topbp1, tp53, tp53bp2a, tp53inp1, tp53rk, tp63, tp73, tpx2, triap1, ttc5, txna, uba52, ubc, ywhaba, ywhabb, ywhae1, ywhag1, ywhag2, ywhah, ywhaqa, ywhaqb, zgc:158398